A KEGG organism pathway
Organism: Variovorax boronicumulans (Prokaryotes > Bacteria > Betaproteobacteria > Variovorax)
Genes are placed on KEGG's reference pathway by orthology. The organism may not use every step.

Reactions
- 5-Methylphenazine-1-carboxylate => Pyocyanine. 5-Methylphenazine-1-carboxylate + NADH + Oxygen <=> Pyocyanine + NAD+ + CO2 + H2O (R11346, EC 1.14.13.218). Catalysed by 5-methylphenazine-1-carboxylate 1-monooxygenase: CKY39_01595.
- Chorismate => Anthranilate. Chorismate + L-Glutamine <=> Anthranilate + Pyruvate + L-Glutamate (R00986, EC 4.1.3.27). Catalysed by anthranilate synthase component I: CKY39_03135.
- Phenazine-1-carboxylate => 1-Hydroxyphenazine. Phenazine-1-carboxylate + NADH + Oxygen + H+ <=> 1-Hydroxyphenazine + NAD+ + CO2 + H2O (R11578, EC 1.14.13.218). Catalysed by 5-methylphenazine-1-carboxylate 1-monooxygenase: CKY39_01595.

The pathway described above: Phenazine biosynthesis - Variovorax boronicumulans
KEGG pathway vbo00405
Class: Metabolism > Biosynthesis of other secondary metabolites
